Organism: Planctopirus ephydatiae. Proteins placed by automatic annotation (unreviewed entries).

Sub-pathway: (R)-pantoate from 3-methyl-2-oxobutanoate
Step 1 of 2: 3-methyl-2-oxobutanoate hydroxymethyltransferase (EC 2.1.2.11). Genes: panB (Spb1_24840, A0A518GPK1)
  (6R)-5,10-methylene-5,6,7,8-tetrahydrofolate + 3-methyl-2-oxobutanoate + H2O = 2-dehydropantoate + (6S)-5,6,7,8-tetrahydrofolate [RHEA:11824]
Step 2 of 2: 2-dehydropantoate 2-reductase (EC 1.1.1.169). Genes: Spb1_37370 (A0A518GT91)
  (R)-pantoate + NADP(+) = 2-dehydropantoate + NADPH + H(+) [RHEA:16233]

Sub-pathway: beta-alanine from L-aspartate
Step 1 of 1: aspartate 1-decarboxylase (EC 4.1.1.11). Genes: panD (Spb1_06510, A0A518GJL3)
  L-aspartate + H(+) = beta-alanine + CO2 [RHEA:19497]

Sub-pathway: (R)-pantothenate from (R)-pantoate and beta-alanine
Step 1 of 1: pantoate--beta-alanine ligase (AMP-forming) (EC 6.3.2.1). Genes: panC (Spb1_30320, A0A518GR82)
  (R)-pantoate + beta-alanine + ATP = (R)-pantothenate + AMP + diphosphate + H(+) [RHEA:10912]

Pathway: (R)-pantothenate biosynthesis (cofactor biosynthesis) in Planctopirus ephydatiae.
